Pectin degradation in Hymenobacter psychrophilus

Class: Glycan metabolism. Proteins placed by automatic annotation (unreviewed entries).

Sub-pathway: 2-dehydro-3-deoxy-D-gluconate from pectin
Step 4 of 5: 5-dehydro-4-deoxy-D-glucuronate isomerase (EC 5.3.1.17). Genes: kduI (SAMN04488069_1023, A0A1H3CJU9)
  5-dehydro-4-deoxy-D-glucuronate = 3-deoxy-D-glycero-2,5-hexodiulosonate [RHEA:23896]
